# Protein translocation > chloroplast > inner envelope TIC translocation system > AAA-ATPase motor complex > FtsH12-FtsHi subcomplex > component FtsHi

Organism: Utricularia gibba
Source: MapMan bin assignment (PLAZA 5.0)

Genes assigned to this bin (2):
- unitig_27.g25343
- unitig_85.g27213

Identifier: 23.1.3.4.1.2
Parent bin: Protein translocation > chloroplast > inner envelope TIC translocation system > AAA-ATPase motor complex > FtsH12-FtsHi subcomplex
